# Mycolic acid biosynthesis - Adhaeretor mobilis
KEGG pathway amob00074
Organism: Adhaeretor mobilis (Prokaryotes > Bacteria > Planctomycetota > Adhaeretor)
Projected from a reference pathway through KEGG orthologs, so not all of it need apply to this organism.
Class: Metabolism > Lipid metabolism

Mycolic acids are alpha-alkyl, beta-hydroxy long-chain fatty acids, which are essential components of the cell walls of mycobacteria and related bacteria such as Nocardia and Rhodococcus. The structures of mycolic acids are composed of a meromycolic chain and an alpha-branch. Functional groups and carbon chain lengths vary depending on the genus, species and strain levels of bacteria. Corynebacteria also synthesize mycolic acids, called corynomycolic acids, which are shorter and less modified than mycobacterial mycolic acids. In mycobacteria, the biosynthetic pathway starts with de novo synthesis and elongation of fatty acids by FAS I and FAS II, respectively. FAS II products undergo further elongation, desaturation and modification to produce meromycolic acids, while carboxylation of very-long-chain acyl-CoA further elongated by FAS I yields carboxyacyl-CoA (alpha-branch). Mycolic beta-ketoester formed by condensation of the activated meromycolic chain and the carboxylated acyl chain, upon reduction, leads to the mature mycolate, TMM (trehalose monomycolate). Mycolyltransferase (Ag85) then catalyzes the transfer of a mycolate from TMM to the cell wall arabinogalactan and to other TMMs to form mAGP and TDM (trehalose dimycolate), respectively.

[Reactions]
* Malonyl-CoA + Acyl-carrier protein => Malonyl-[acyl-carrier protein]. Malonyl-CoA + Acyl-carrier protein <=> CoA + Malonyl-[acyl-carrier protein] (R01626, EC 2.3.1.39). Catalysed by [acyl-carrier-protein] S-malonyltransferase: fabD (HG15A2_38080).
* Apo-[acyl-carrier protein] => Acyl-carrier protein. CoA + Apo-[acyl-carrier protein] <=> Adenosine 3',5'-bisphosphate + Acyl-carrier protein (R01625, EC 2.7.8.7). Catalysed by holo-[acyl-carrier protein] synthase: acpS (HG15A2_18250).

[Compounds on the reference map, across all species]
Acetyl-CoA; D-Glucose; Malonyl-CoA; Acyl-carrier protein; alpha,alpha-Trehalose; Malonyl-[acyl-carrier protein]; Long-chain acyl-CoA; Apo-[acyl-carrier protein]; Long-chain acyl-[acyl-carrier protein]; Very-long-chain acyl-CoA; Glucose monomycolate; Very-long-chain alpha-carboxyacyl-CoA; Long-chain 3-oxoacyl-[acyl-carrier protein]; Long-chain (3R)-3-hydroxyacyl-[acyl-carrier protein]; Long-chain trans-2-enoyl-[acyl-carrier protein]; Very-long-chain acyl-[acyl-carrier protein]; Very-long-chain 3-oxoacyl-[acyl-carrier protein]; Very-long-chain (3R)-3-hydroxyacyl-[acyl-carrier protein]; Very-long-chain trans-2-enoyl-[acyl-carrier protein]; Ultra-long-chain mono-unsaturated acyl-[acyl-carrier protein]; Ultra-long-chain mono-unsaturated 3-oxo-fatty acyl-[acyl-carrier protein]; Ultra-long-chain mono-unsaturated (3R)-3-hydroxyacyl-[acyl-carrier protein]; Ultra-long-chain mono-unsaturated trans-2-enoyl-[acyl-carrier protein]; Ultra-long-chain di-unsaturated acyl-[acyl-carrier protein]; Ultra-long-chain di-unsaturated 3-oxo-fatty acyl-[acyl-carrier protein]; Ultra-long-chain di-unsaturated (3R)-3-hydroxyacyl-[acyl-carrier protein]; Ultra-long-chain di-unsaturated trans-2-enoyl-[acyl-carrier protein]; Meromycolic acid; Meromycoloyl-[acp Pks13]; Trehalose mycolic-beta-ketoester; Trehalose monomycolate; Trehalose dimycolate; Mycolic acid; mAGP

[Related pathways]
* Fatty acid biosynthesis; Starch and sucrose metabolism
